Biosynthesis of secondary metabolites in Zygosaccharomyces rouxii (part 1 of 6)
Subsystem of ecModel_batch_curated (Yeast-Species-GEMs, ec_Zygosaccharomyces_rouxii_GEM), a genome-scale metabolic model of Zygosaccharomyces rouxii. It holds 869 reactions and 245 genes.

1. 2-dehydropantoate 2-reductase (r_0019), EC 1.1.1.169
   2-dehydropantoate + H+ + NADPH -> (R)-pantoate + NADP(+)  (cytoplasm)
   Genes: C5DU61_ZYGRC

2. pantothenate synthase (arm) (arm_r_0843)
   (R)-pantoate + ATP + beta-alanine -> pmet_r_0843  (cytoplasm)
   Genes: C5DNV5_ZYGRC or C5DWI8_ZYGRC or C5DVS6_ZYGRC or C5E400_ZYGRC

3. pantothenate synthase (No1) (r_0843No1)
   pmet_r_0843 + 4.1459e-08 prot_C5DNV5 -> (R)-pantothenate + AMP + diphosphate + H+  (cytoplasm)
   Genes: C5DNV5_ZYGRC

4. pantothenate synthase (No2) (r_0843No2)
   pmet_r_0843 + 4.6296e-05 prot_C5DWI8 -> (R)-pantothenate + AMP + diphosphate + H+  (cytoplasm)
   Genes: C5DWI8_ZYGRC

5. pantothenate synthase (No3) (r_0843No3)
   pmet_r_0843 + 4.1459e-08 prot_C5DVS6 -> (R)-pantothenate + AMP + diphosphate + H+  (cytoplasm)
   Genes: C5DVS6_ZYGRC

6. pantothenate synthase (No4) (r_0843No4)
   pmet_r_0843 + 4.1459e-08 prot_C5E400 -> (R)-pantothenate + AMP + diphosphate + H+  (cytoplasm)
   Genes: C5E400_ZYGRC

7. aldehyde dehydrogenase (acetaldehyde, NADP) (r_0173), EC 1.2.1.4
   acetaldehyde + H2O + NADP(+) -> acetate + 2 H+ + NADPH  (cytoplasm)
   Genes: C5DSI8_ZYGRC or C5DTH7_ZYGRC

8. acetyl-CoA synthetase (arm) (arm_r_0112)
   acetate + ATP + CoA -> pmet_r_0112  (cytoplasm)
   Genes: C5DSJ7_ZYGRC or C5DYN3_ZYGRC

9. acetyl-CoA synthetase (No1) (r_0112No1)
   pmet_r_0112 + 4.1708e-06 prot_C5DSJ7 -> acetyl-CoA + AMP + diphosphate  (cytoplasm)
   Genes: C5DSJ7_ZYGRC

10. 2-isopropylmalate synthase (r_0024), EC 2.3.3.13
   3-methyl-2-oxobutanoate + acetyl-CoA + H2O -> 2-isopropylmalate + CoA + H+  (cytoplasm)
   Genes: C5DRM6_ZYGRC or ZYRO0C05324g

11. 2-isopropylmalate hydratase (reversible) (No1) (r_0023_REVNo1)
   2-isopropylmalate + 2.9965e-05 prot_C5E063 -> 2-isopropylmaleic acid + H2O  (cytoplasm)
   Genes: C5E063_ZYGRC

12. 2-isopropylmalate hydratase (No1) (r_0023No1)
   2-isopropylmaleic acid + H2O + 2.9965e-05 prot_C5E063 -> 2-isopropylmalate  (cytoplasm)
   Genes: C5E063_ZYGRC

13. 3-isopropylmalate dehydratase (reversible) (No1) (r_0060_REVNo1)
   2-isopropylmaleic acid + H2O + 2.9965e-05 prot_C5E063 -> (2R,3S)-3-isopropylmalate  (cytoplasm)
   Genes: C5E063_ZYGRC

14. 3-isopropylmalate dehydratase (No1) (r_0060No1)
   (2R,3S)-3-isopropylmalate + 2.9965e-05 prot_C5E063 -> 2-isopropylmaleic acid + H2O  (cytoplasm)
   Genes: C5E063_ZYGRC

15. 3-isopropylmalate dehydrogenase (No1) (r_0061No1)
   (2R,3S)-3-isopropylmalate + NAD + 3.0694e-05 prot_Q96WI0 -> (2S)-2-isopropyl-3-oxosuccinate + H+ + NADH  (cytoplasm)
   Genes: LEU3

16. 2-oxo-4-methyl-3-carboxypentanoate decarboxylation (No1) (r_0029No1)
   (2S)-2-isopropyl-3-oxosuccinate + H+ + 2.2474e-07 prot_C5E1Q1 -> 4-methyl-2-oxopentanoate + CO2  (cytoplasm)
   Genes: C5E1Q1_ZYGRC

17. 4-methyl-2-oxopentanoate decarboxylase (r_0072), EC 4.1.1.-
   4-methyl-2-oxopentanoate + H+ -> 3-methylbutanal + CO2  (cytoplasm)
   Genes: C5DQ40_ZYGRC or C5DX22_ZYGRC

18. aldehyde dehydrogenase (isoamyl alcohol, NADP) (r_0181), EC 1.1.1.2
   3-methylbutanal + H+ + NADPH -> isoamylol + NADP(+)  (cytoplasm)
   Genes: ZYRO0G10318g

19. aldehyde dehydrogenase (indole-3-acetaldehyde, NADP) (r_0177), EC 1.2.1.4
   H2O + indol-3-ylacetaldehyde + NADP(+) -> 2 H+ + indole-3-acetate + NADPH  (cytoplasm)
   Genes: C5DSI8_ZYGRC or C5DTH7_ZYGRC

20. glucose 6-phosphate dehydrogenase (No1) (r_0466No1)
   D-glucose 6-phosphate + NADP(+) + 4.8648e-07 prot_C5DYT8 -> 6-O-phosphono-D-glucono-1,5-lactone + H+ + NADPH  (cytoplasm)
   Genes: C5DYT8_ZYGRC

21. 6-phosphogluconolactonase (r_0091), EC 3.1.1.31
   6-O-phosphono-D-glucono-1,5-lactone + H2O -> 6-phospho-D-gluconate + H+  (cytoplasm)
   Genes: ZYRO0C11484g

22. phosphogluconate dehydrogenase (No1) (r_0889No1)
   6-phospho-D-gluconate + NADP(+) + 3.8052e-06 prot_C5DVM4 -> CO2 + D-ribulose 5-phosphate + NADPH  (cytoplasm)
   Genes: ZYRO0D07876g

23. ribose-5-phosphate isomerase (r_0982), EC 5.3.1.6
   D-ribulose 5-phosphate -> ribose-5-phosphate  (cytoplasm)
   Genes: C5E421_ZYGRC

24. phosphoribosylpyrophosphate synthetase (r_0916), EC 2.7.6.1
   ATP + ribose-5-phosphate -> AMP + H+ + PRPP  (cytoplasm)
   Genes: (C5DS15_ZYGRC and ZYRO0B03322g) or (C5DS15_ZYGRC and C5DQQ9_ZYGRC) or (ZYRO0B03322g and C5DR16_ZYGRC)

25. anthranilate phosphoribosyltransferase (r_0202), EC 2.4.2.18
   anthranilate + PRPP -> diphosphate + N-(5-phospho-beta-D-ribosyl)anthranilate  (cytoplasm)
   Genes: C5DY18_ZYGRC

26. phosphoribosylanthranilate isomerase (r_0913), EC 5.3.1.24
   N-(5-phospho-beta-D-ribosyl)anthranilate -> 1-(2-carboxyphenylamino)-1-deoxy-D-ribulose 5-phosphate  (cytoplasm)
   Genes: C5DPN7_ZYGRC

27. indole-3-glycerol-phosphate synthase (r_0566), EC 4.1.1.48, 4.1.3.27
   1-(2-carboxyphenylamino)-1-deoxy-D-ribulose 5-phosphate + H+ -> 1-C-(indol-3-yl)glycerol 3-phosphate + CO2 + H2O  (cytoplasm)
   Genes: C5DZ89_ZYGRC

28. tryptophan synthase (indoleglycerol phosphate) (No1) (r_1055No1)
   1-C-(indol-3-yl)glycerol 3-phosphate + L-serine + 0.012456 prot_C5E048 -> glyceraldehyde 3-phosphate + H2O + L-tryptophan  (cytoplasm)
   Genes: C5E048_ZYGRC

29. transketolase 1 (reversible) (r_1049_REV), EC 2.2.1.1
   glyceraldehyde 3-phosphate + sedoheptulose 7-phosphate -> D-xylulose 5-phosphate + ribose-5-phosphate  (cytoplasm)
   Genes: ZYRO0C16632g

30. transketolase 1 (r_1049), EC 2.2.1.1
   D-xylulose 5-phosphate + ribose-5-phosphate -> glyceraldehyde 3-phosphate + sedoheptulose 7-phosphate  (cytoplasm)
   Genes: ZYRO0C16632g

31. transketolase 2 (reversible) (r_1050_REV), EC 2.2.1.1
   D-fructose 6-phosphate + glyceraldehyde 3-phosphate -> D-erythrose 4-phosphate + D-xylulose 5-phosphate  (cytoplasm)
   Genes: ZYRO0C16632g

32. transketolase 2 (r_1050), EC 2.2.1.1
   D-erythrose 4-phosphate + D-xylulose 5-phosphate -> D-fructose 6-phosphate + glyceraldehyde 3-phosphate  (cytoplasm)
   Genes: ZYRO0C16632g

33. phosphofructokinase (arm) (arm_r_0886)
   ATP + D-fructose 6-phosphate -> pmet_r_0886  (cytoplasm)
   Genes: C5DRF9_ZYGRC or C5DVS9_ZYGRC

34. phosphofructokinase (No1) (r_0886No1)
   pmet_r_0886 + 7.7809e-07 prot_C5DRF9 -> ADP + D-fructose 1,6-bisphosphate + H+  (cytoplasm)
   Genes: C5DRF9_ZYGRC

35. fructose-bisphosphatase (r_0449), EC 3.1.3.11
   D-fructose 1,6-bisphosphate + H2O -> D-fructose 6-phosphate + phosphate  (cytoplasm)
   Genes: C5DRC2_ZYGRC

36. glucose-6-phosphate isomerase (reversible) (No1) (r_0467_REVNo1)
   D-fructose 6-phosphate + 4.2735e-07 prot_C5DP01 -> D-glucose 6-phosphate  (cytoplasm)
   Genes: C5DP01_ZYGRC

37. phosphoglucomutase (r_0888), EC 5.4.2.2
   D-glucose 6-phosphate -> D-glucose 1-phosphate  (cytoplasm)
   Genes: C5DZ94_ZYGRC

38. phosphoglucomutase (reversible) (r_0888_REV), EC 5.4.2.2
   D-glucose 1-phosphate -> D-glucose 6-phosphate  (cytoplasm)
   Genes: C5DZ94_ZYGRC

39. glucose-6-phosphate isomerase (No1) (r_0467No1)
   D-glucose 6-phosphate + 2.7778e-07 prot_C5DP01 -> D-fructose 6-phosphate  (cytoplasm)
   Genes: C5DP01_ZYGRC

40. mannose-6-phosphate isomerase (reversible) (No1) (r_0723_REVNo1)
   D-fructose 6-phosphate + 1.9701e-06 prot_C5DVU6 -> D-mannose 6-phosphate  (cytoplasm)
   Genes: C5DVU6_ZYGRC

41. mannose-6-phosphate isomerase (No1) (r_0723No1)
   D-mannose 6-phosphate + 1.3889e-05 prot_C5DVU6 -> D-fructose 6-phosphate  (cytoplasm)
   Genes: C5DVU6_ZYGRC

42. transaldolase (reversible) (No1) (r_1048_REVNo1)
   D-erythrose 4-phosphate + D-fructose 6-phosphate + 1.213e-05 prot_C5DNZ5 -> glyceraldehyde 3-phosphate + sedoheptulose 7-phosphate  (cytoplasm)
   Genes: ZYRO0A12914g

43. glyceraldehyde-3-phosphate dehydrogenase (No1) (r_0486No1)
   glyceraldehyde 3-phosphate + NAD + phosphate + 9.5785e-06 prot_C5E0E4 -> 1,3-bisphospho-D-glycerate + H+ + NADH  (cytoplasm)
   Genes: C5E0E4_ZYGRC

44. diphosphoglyceromutase (No1) (r_0356No1)
   1,3-bisphospho-D-glycerate + 5.2411e-07 prot_C5DTS1 -> 2,3-bisphospho-D-glyceric acid + H+  (cytoplasm)
   Genes: C5DTS1_ZYGRC

45. diphosphoglyceromutase (reversible) (No1) (r_0356_REVNo1)
   2,3-bisphospho-D-glyceric acid + H+ + 5.2411e-07 prot_C5DTS1 -> 1,3-bisphospho-D-glycerate  (cytoplasm)
   Genes: C5DTS1_ZYGRC

46. phosphoglycerate kinase (No1) (r_0892No1)
   1,3-bisphospho-D-glycerate + ADP + 2.8842e-07 prot_C5E496 -> 3-phosphonato-D-glycerate(3-) + ATP  (cytoplasm)
   Genes: C5E496_ZYGRC

47. phosphoglycerate mutase (arm) (arm_r_0893)
   3-phosphonato-D-glycerate(3-) -> pmet_r_0893  (cytoplasm)
   Genes: ZYRO0A05896g or C5DTS1_ZYGRC

48. phosphoglycerate mutase (No1) (r_0893No1)
   pmet_r_0893 + 5.2411e-07 prot_C5DPT2 -> 2-phospho-D-glyceric acid  (cytoplasm)
   Genes: ZYRO0A05896g

49. enolase (r_0366), EC 4.2.1.11
   2-phospho-D-glyceric acid -> H2O + phosphoenolpyruvate  (cytoplasm)
   Genes: C5DTW4_ZYGRC

50. enolase (reversible) (r_0366_REV), EC 4.2.1.11
   H2O + phosphoenolpyruvate -> 2-phospho-D-glyceric acid  (cytoplasm)
   Genes: C5DTW4_ZYGRC

51. phosphoglycerate mutase (reversible) (arm) (arm_r_0893_REV)
   2-phospho-D-glyceric acid -> pmet_r_0893_REV  (cytoplasm)
   Genes: ZYRO0A05896g or C5DTS1_ZYGRC

52. phosphoglycerate mutase (reversible) (No1) (r_0893_REVNo1)
   5.2411e-07 prot_C5DPT2 + pmet_r_0893_REV -> 3-phosphonato-D-glycerate(3-)  (cytoplasm)
   Genes: ZYRO0A05896g

53. phosphoglycerate kinase (reversible) (No1) (r_0892_REVNo1)
   3-phosphonato-D-glycerate(3-) + ATP + 7.8468e-07 prot_C5E496 -> 1,3-bisphospho-D-glycerate + ADP  (cytoplasm)
   Genes: C5E496_ZYGRC

54. glyceraldehyde-3-phosphate dehydrogenase (reversible) (No1) (r_0486_REVNo1)
   1,3-bisphospho-D-glycerate + H+ + NADH + 3.7742e-06 prot_C5E0E4 -> glyceraldehyde 3-phosphate + NAD + phosphate  (cytoplasm)
   Genes: C5E0E4_ZYGRC

55. transaldolase (No1) (r_1048No1)
   glyceraldehyde 3-phosphate + sedoheptulose 7-phosphate + 1.213e-05 prot_C5DNZ5 -> D-erythrose 4-phosphate + D-fructose 6-phosphate  (cytoplasm)
   Genes: ZYRO0A12914g

56. 3-deoxy-D-arabino-heptulosonate 7-phosphate synthetase (No1) (r_0042No1)
   D-erythrose 4-phosphate + H2O + phosphoenolpyruvate + 2.3742e-05 prot_C5DX11 -> 7-phospho-2-dehydro-3-deoxy-D-arabino-heptonic acid + phosphate  (cytoplasm)
   Genes: C5DX11_ZYGRC

57. 3-dehydroquinate synthase (No1) (r_0040No1)
   7-phospho-2-dehydro-3-deoxy-D-arabino-heptonic acid + 2.2222e-06 prot_C5DVG6 -> 3-dehydroquinate + phosphate  (cytoplasm)
   Genes: ARO1

58. 3-dehydroquinate dehydratase (No1) (r_0039No1)
   3-dehydroquinate + 2.2222e-06 prot_C5DVG6 -> 3-dehydroshikimate + H2O  (cytoplasm)
   Genes: ARO1

59. shikimate dehydrogenase (No1) (r_0996No1)
   3-dehydroshikimate + H+ + NADPH + 2.898e-06 prot_C5DVG6 -> NADP(+) + shikimate  (cytoplasm)
   Genes: ARO1

60. isocitrate dehydrogenase (NADP) (arm) (arm_r_0659)
   isocitrate + NADP(+) -> pmet_r_0659  (cytoplasm)
   Genes: ZYRO0E05016g or C5DRZ2_ZYGRC

61. isocitrate dehydrogenase (NADP) (No1) (r_0659No1)
   pmet_r_0659 + 4.7646e-06 prot_C5E4D4 -> 2-oxoglutarate + CO2 + NADPH  (cytoplasm)
   Genes: ZYRO0E05016g

62. glutamate synthase (NADH2) (r_0472), EC 1.4.1.14
   2-oxoglutarate + H+ + L-glutamine + NADH -> 2 L-glutamate + NAD  (cytoplasm)
   Genes: C5DQS4_ZYGRC

63. 2-aminoadipate transaminase (r_0018), EC 2.6.1.39, 2.6.1.57, 2.6.1.7
   2-oxoadipic acid + L-glutamate -> 2-oxoglutarate + L-2-aminoadipate  (cytoplasm)
   Genes: ZYRO0B11088g or C5DT73_ZYGRC or C5E1F8_ZYGRC

64. phenylalanine transaminase (r_0851), EC 2.6.1.39, 2.6.1.57
   2-oxoglutarate + L-phenylalanine -> keto-phenylpyruvate + L-glutamate  (cytoplasm)
   Genes: C5DT73_ZYGRC

65. tryptophan transaminase (r_2118), EC 2.6.1.57, 2.6.1.7
   keto-phenylpyruvate + L-tryptophan -> indole-3-pyruvate + L-phenylalanine  (cytoplasm)
   Genes: C5DZL2_ZYGRC

66. indole-3-pyruvate decarboxylase (r_0567), EC 4.1.1.-, 4.1.1.1, 4.1.1.43, 4.1.1.74
   H+ + indole-3-pyruvate -> CO2 + indol-3-ylacetaldehyde  (cytoplasm)
   Genes: C5DQ40_ZYGRC or C5DX22_ZYGRC

67. aldehyde dehydrogenase (tryptophol, NAD) (arm) (arm_r_0186)
   H+ + indol-3-ylacetaldehyde + NADH -> pmet_r_0186  (cytoplasm)
   Genes: ZYRO0C12562g or ZYRO0G03410g or ZYRO0C12562g or C5DYB4_ZYGRC

68. aldehyde dehydrogenase (tryptophol, NAD) (No1) (r_0186No1)
   8.0515e-06 prot_C5DTZ6 + pmet_r_0186 -> NAD + tryptophol  (cytoplasm)
   Genes: ZYRO0C12562g

69. aldehyde dehydrogenase (tryptophol, NAD) (No2) (r_0186No2)
   8.0515e-06 prot_C5DZD3 + pmet_r_0186 -> NAD + tryptophol  (cytoplasm)
   Genes: ZYRO0G03410g

70. aldehyde dehydrogenase (tryptophol, NAD) (No3) (r_0186No3)
   8.0515e-06 prot_C5DYB4 + pmet_r_0186 -> NAD + tryptophol  (cytoplasm)
   Genes: ZYRO0C12562g

71. phenylalanine transaminase (r_2117), EC 2.6.1.57, 2.6.1.7
   L-phenylalanine + pyruvate -> keto-phenylpyruvate + L-alanine  (cytoplasm)
   Genes: C5DZL2_ZYGRC

72. phenylalanine transaminase (reversible) (r_0851_REV), EC 2.6.1.39, 2.6.1.57
   keto-phenylpyruvate + L-glutamate -> 2-oxoglutarate + L-phenylalanine  (cytoplasm)
   Genes: C5DT73_ZYGRC

73. tryptophan transaminase (r_1056), EC 2.6.1.39, 2.6.1.57
   2-oxoglutarate + L-tryptophan -> indole-3-pyruvate + L-glutamate  (cytoplasm)
   Genes: C5DT73_ZYGRC

74. glutamyl-tRNA synthetase (r_0479), EC 6.1.1.17
   ATP + L-glutamate + tRNA(Glu) -> AMP + diphosphate + Glu-tRNA(Glu)  (cytoplasm)
   Genes: C5E4X8_ZYGRC

75. histidinol-phosphate transaminase (r_0538), EC 2.6.1.9
   3-(imidazol-4-yl)-2-oxopropyl dihydrogen phosphate + L-glutamate -> 2-oxoglutarate + L-histidinol phosphate  (cytoplasm)
   Genes: C5DPA3_ZYGRC

76. 2-aminoadipate transaminase (reversible) (r_0018_REV), EC 2.6.1.39, 2.6.1.57, 2.6.1.7
   2-oxoglutarate + L-2-aminoadipate -> 2-oxoadipic acid + L-glutamate  (cytoplasm)
   Genes: ZYRO0B11088g or C5DT73_ZYGRC or C5E1F8_ZYGRC

77. saccharopine dehydrogenase (NADP, L-glutamate forming) (r_0989), EC 1.5.1.10
   H+ + L-allysine + L-glutamate + NADPH -> H2O + L-saccharopine + NADP(+)  (cytoplasm)
   Genes: C5DWU2_ZYGRC

78. saccharopine dehydrogenase (NAD, L-lysine forming) (No1) (r_0988No1)
   H2O + L-saccharopine + NAD + 1.4775e-05 prot_C5DUQ8 -> 2-oxoglutarate + H+ + L-lysine + NADH  (cytoplasm)
   Genes: C5DUQ8_ZYGRC

79. tyrosine transaminase (reversible) (r_1063_REV), EC 2.6.1.39, 2.6.1.57
   2-oxoglutarate + L-tyrosine -> 3-(4-hydroxyphenyl)pyruvate + L-glutamate  (cytoplasm)
   Genes: C5DT73_ZYGRC

80. tyrosine transaminase (r_1063), EC 2.6.1.39, 2.6.1.57
   3-(4-hydroxyphenyl)pyruvate + L-glutamate -> 2-oxoglutarate + L-tyrosine  (cytoplasm)
   Genes: C5DT73_ZYGRC

81. aspartate transaminase (arm) (arm_r_0216)
   2-oxoglutarate + L-aspartate -> pmet_r_0216  (cytoplasm)
   Genes: C5DRL3_ZYGRC or C5DZC7_ZYGRC

82. aspartate transaminase (No1) (r_0216No1)
   pmet_r_0216 + 8.6266e-07 prot_C5DRL3 -> L-glutamate + oxaloacetate  (cytoplasm)
   Genes: C5DRL3_ZYGRC

83. glutamate decarboxylase (No1) (r_0469No1)
   H+ + L-glutamate + 3.6075e-05 prot_C5DYG4 -> CO2 + gamma-aminobutyrate  (cytoplasm)
   Genes: C5DYG4_ZYGRC

84. aspartate transaminase (reversible) (arm) (arm_r_0216_REV)
   L-glutamate + oxaloacetate -> pmet_r_0216_REV  (cytoplasm)
   Genes: C5DRL3_ZYGRC or C5DZC7_ZYGRC

85. aspartate transaminase (reversible) (No1) (r_0216_REVNo1)
   4.8393e-07 prot_C5DRL3 + pmet_r_0216_REV -> 2-oxoglutarate + L-aspartate  (cytoplasm)
   Genes: C5DRL3_ZYGRC

86. isoleucine transaminase (No1) (r_0663No1)
   2-oxoglutarate + L-isoleucine + 2.584e-07 prot_C5E1Q1 -> (S)-3-methyl-2-oxopentanoate + L-glutamate  (cytoplasm)
   Genes: C5E1Q1_ZYGRC

87. 3-methyl-2-oxopentanoate decarboxylase (r_0064), EC 4.1.1.-, 4.1.1.1, 4.1.1.43, 4.1.1.74
   (S)-3-methyl-2-oxopentanoate + H+ -> 2-methylbutanal + CO2  (cytoplasm)
   Genes: C5DQ40_ZYGRC or C5DX22_ZYGRC

88. aldehyde dehydrogenase (2-methylbutanol, NADP) (r_0168), EC 1.1.1.-, 1.1.1.2
   2-methylbutanal + H+ + NADPH -> 2-methylbutanol + NADP(+)  (cytoplasm)
   Genes: ZYRO0G10318g or ZYRO0F10032g

89. prephenate dehydrogenase (NADP) (No1) (r_0939No1)
   NADP(+) + prephenate + 1.0562e-05 prot_C5DQC5 -> 3-(4-hydroxyphenyl)pyruvate + CO2 + NADPH  (cytoplasm)
   Genes: C5DQC5_ZYGRC

90. tyrosine transaminase (r_2119), EC 2.6.1.57, 2.6.1.7
   3-(4-hydroxyphenyl)pyruvate + L-alanine -> L-tyrosine + pyruvate  (cytoplasm)
   Genes: C5DZL2_ZYGRC

91. tyrosine transaminase (reversible) (r_2119_REV), EC 2.6.1.57, 2.6.1.7
   L-tyrosine + pyruvate -> 3-(4-hydroxyphenyl)pyruvate + L-alanine  (cytoplasm)
   Genes: C5DZL2_ZYGRC

92. alanine glyoxylate aminotransferase (r_0156), EC 2.6.1.44
   glyoxylate + L-alanine -> L-glycine + pyruvate  (cytoplasm)
   Genes: C5DX89_ZYGRC

93. phosphoribosylglycinamidine synthetase (r_0914), EC 6.3.3.1, 6.3.4.13
   5-phosphoribosylamine + ATP + L-glycine -> 5-phospho-ribosyl-glycineamide + ADP + H+ + phosphate  (cytoplasm)
   Genes: C5E4W6_ZYGRC

94. glycinamide ribotide transformylase (r_0499), EC 2.1.2.2
   10-formyl-THF + 5-phospho-ribosyl-glycineamide -> 5'-phosphoribosyl-N-formylglycineamide + H+ + THF  (cytoplasm)
   Genes: C5DW56_ZYGRC

95. 5'-phosphoribosylformyl glycinamidine synthetase (r_0079), EC 6.3.5.3
   5'-phosphoribosyl-N-formylglycineamide + ATP + H2O + L-glutamine -> 5'-phosphoribosyl-N-formylglycineamidine + ADP + H+ + L-glutamate + phosphate  (cytoplasm)
   Genes: C5DRE1_ZYGRC

96. phopshoribosylaminoimidazole synthetase (r_0855), EC 6.3.3.1, 6.3.4.13
   5'-phosphoribosyl-N-formylglycineamidine + ATP -> 5'-phosphoribosyl-5-aminoimidazole + ADP + 2 H+ + phosphate  (cytoplasm)
   Genes: C5E4W6_ZYGRC

97. phosphoribosylaminoimidazole-carboxylase (r_0911), EC 4.1.1.21
   5'-phosphoribosyl-5-aminoimidazole + ATP + CO2 + H2O -> ADP + H+ + phosphate + phosphoribosyl-carboxy-aminoimidazole  (cytoplasm)
   Genes: C5DZH3_ZYGRC

98. phosphoribosyl amino imidazolesuccinocarbozamide synthetase (r_0908), EC 6.3.2.6
   ATP + L-aspartate + phosphoribosyl-carboxy-aminoimidazole -> 5'-phosphoribosyl-4-(N-succinocarboxamide)-5-aminoimidazole + ADP + H+ + phosphate  (cytoplasm)
   Genes: C5DPQ1_ZYGRC

99. adenylosuccinate lyase (AICAR) (No1) (r_0151No1)
   5'-phosphoribosyl-4-(N-succinocarboxamide)-5-aminoimidazole + 0.00015964 prot_C5DRF1 -> AICAR + fumarate  (cytoplasm)
   Genes: C5DRF1_ZYGRC

100. phosphoribosylaminoimidazolecarboxamide formyltransferase (r_0912), EC 2.1.2.3, 3.5.4.10
   10-formyl-THF + AICAR -> phosphoribosyl-formamido-carboxamide + THF  (cytoplasm)
   Genes: C5DQ70_ZYGRC

101. inosine monophosphate cyclohydrolase (r_0570), EC 2.1.2.3, 3.5.4.10
   phosphoribosyl-formamido-carboxamide -> H2O + IMP  (cytoplasm)
   Genes: C5DQ70_ZYGRC

102. inosine monophosphate cyclohydrolase (reversible) (r_0570_REV), EC 2.1.2.3, 3.5.4.10
   H2O + IMP -> phosphoribosyl-formamido-carboxamide  (cytoplasm)
   Genes: C5DQ70_ZYGRC

103. phosphoribosylaminoimidazolecarboxamide formyltransferase (reversible) (r_0912_REV), EC 2.1.2.3, 3.5.4.10
   phosphoribosyl-formamido-carboxamide + THF -> 10-formyl-THF + AICAR  (cytoplasm)
   Genes: C5DQ70_ZYGRC

104. IMP dehydrogenase (No1) (r_0565No1)
   H2O + IMP + NAD + 0.0092593 prot_C5DS52 -> H+ + NADH + xanthosine-5-phosphate  (cytoplasm)
   Genes: C5DS52_ZYGRC

105. glycine hydroxymethyltransferase (arm) (arm_r_0502)
   L-serine + THF -> pmet_r_0502  (cytoplasm)
   Genes: C5DRK3_ZYGRC or C5DX90_ZYGRC

106. glycine hydroxymethyltransferase (No1) (r_0502No1)
   pmet_r_0502 + 1.8519e-05 prot_C5DRK3 -> 5,10-methylenetetrahydrofolate + H2O + L-glycine  (cytoplasm)
   Genes: C5DRK3_ZYGRC

107. glycine hydroxymethyltransferase (reversible) (arm) (arm_r_0502_REV)
   5,10-methylenetetrahydrofolate + H2O + L-glycine -> pmet_r_0502_REV  (cytoplasm)
   Genes: C5DRK3_ZYGRC or C5DX90_ZYGRC

108. glycine hydroxymethyltransferase (reversible) (No1) (r_0502_REVNo1)
   1.7581e-05 prot_C5DRK3 + pmet_r_0502_REV -> L-serine + THF  (cytoplasm)
   Genes: C5DRK3_ZYGRC

109. L-serine deaminase (r_0689), EC 4.3.1.17, 4.3.1.19
   L-serine -> ammonium + pyruvate  (cytoplasm)
   Genes: C5DZ64_ZYGRC or ZYRO0F15774g

110. pyruvate decarboxylase (r_0959), EC 4.1.1.-, 4.1.1.1, 4.1.1.43, 4.1.1.74
   H+ + pyruvate -> acetaldehyde + CO2  (cytoplasm)
   Genes: C5DQ40_ZYGRC or C5DX22_ZYGRC

111. acetaldehyde condensation (r_0095), EC 4.1.1.-, 4.1.1.1, 4.1.1.43, 4.1.1.74
   2 acetaldehyde -> (R)-acetoin  (cytoplasm)
   Genes: C5DQ40_ZYGRC or C5DX22_ZYGRC

112. pyruvate decarboxylase (acetoin-forming) (r_0960), EC 4.1.1.-, 4.1.1.1, 4.1.1.43, 4.1.1.74
   acetaldehyde + H+ + pyruvate -> (R)-acetoin + CO2  (cytoplasm)
   Genes: C5DQ40_ZYGRC or C5DX22_ZYGRC

113. alcohol dehydrogenase, (acetaldehyde to ethanol) (r_2115), EC 1.1.1.1
   acetaldehyde + H+ + NADH -> ethanol + NAD  (cytoplasm)
   Genes: ZYRO0C12562g or ZYRO0G03410g or ZYRO0C12562g

114. alcohol dehydrogenase (ethanol to acetaldehyde) (r_0163), EC 1.1.1.1
   ethanol + NAD -> acetaldehyde + H+ + NADH  (cytoplasm)
   Genes: ZYRO0C12562g or ZYRO0G03410g or ZYRO0C12562g

115. acetaldehyde dehydrogenase (r_2116), EC 1.2.1.3
   acetaldehyde + H2O + NAD -> acetate + H+ + NADH  (cytoplasm)
   Genes: ZYRO0A07216g or C5DSI8_ZYGRC or C5DTH7_ZYGRC or C5DPZ0_ZYGRC

116. glycine hydroxymethyltransferase (reversible) (No2) (r_0502_REVNo2)
   1.7581e-05 prot_C5DX90 + pmet_r_0502_REV -> L-serine + THF  (cytoplasm)
   Genes: C5DX90_ZYGRC

117. glycine hydroxymethyltransferase (No2) (r_0502No2)
   pmet_r_0502 + 1.8519e-05 prot_C5DX90 -> 5,10-methylenetetrahydrofolate + H2O + L-glycine  (cytoplasm)
   Genes: C5DX90_ZYGRC

118. fumarase, cytoplasmic (r_0452), EC 4.2.1.2
   fumarate + H2O -> (S)-malate  (cytoplasm)
   Genes: C5DTE8_ZYGRC

119. fumarase, cytoplasmic (reversible) (r_0452_REV), EC 4.2.1.2
   (S)-malate -> fumarate + H2O  (cytoplasm)
   Genes: C5DTE8_ZYGRC

120. argininosuccinate lyase (reversible) (r_0207_REV), EC 4.3.2.1
   fumarate + L-arginine -> (N(omega)-L-arginino)succinic acid  (cytoplasm)
   Genes: C5E1R5_ZYGRC

121. argininosuccinate lyase (r_0207), EC 4.3.2.1
   (N(omega)-L-arginino)succinic acid -> fumarate + L-arginine  (cytoplasm)
   Genes: C5E1R5_ZYGRC

122. adenylosuccinate lyase (reversible) (No1) (r_0152_REVNo1)
   AMP + fumarate + 0.00015964 prot_C5DRF1 -> adenylo-succinate  (cytoplasm)
   Genes: C5DRF1_ZYGRC

123. adenylosuccinate lyase (No1) (r_0152No1)
   adenylo-succinate + 0.00015964 prot_C5DRF1 -> AMP + fumarate  (cytoplasm)
   Genes: C5DRF1_ZYGRC

124. arginase (No1) (r_0206No1)
   H2O + L-arginine + 5.1728e-07 prot_C5DY65 -> ornithine + urea  (cytoplasm)
   Genes: C5DY65_ZYGRC

125. ornithine carbamoyltransferase (r_0816), EC 2.1.3.3
   carbamoyl phosphate + ornithine -> H+ + L-citrulline + phosphate  (cytoplasm)
   Genes: C5E0S0_ZYGRC

126. argininosuccinate synthase (r_0208), EC 6.3.4.5
   ATP + L-aspartate + L-citrulline -> (N(omega)-L-arginino)succinic acid + AMP + diphosphate + H+  (cytoplasm)
   Genes: C5DPR0_ZYGRC

127. argininosuccinate synthase (reversible) (r_0208_REV), EC 6.3.4.5
   (N(omega)-L-arginino)succinic acid + AMP + diphosphate + H+ -> ATP + L-aspartate + L-citrulline  (cytoplasm)
   Genes: C5DPR0_ZYGRC

128. asparagine synthase (glutamine-hydrolysing) (r_0211), EC 6.3.5.4
   ATP + H2O + L-aspartate + L-glutamine -> AMP + diphosphate + H+ + L-asparagine + L-glutamate  (cytoplasm)
   Genes: C5DQZ1_ZYGRC

129. L-asparaginase (r_0679), EC 3.5.1.1
   H2O + L-asparagine -> ammonium + L-aspartate  (cytoplasm)
   Genes: C5DW00_ZYGRC

130. aspartate kinase (No1) (r_0215No1)
   ATP + L-aspartate + 1.2237e-06 prot_C5DWQ0 -> 4-phospho-L-aspartate + ADP  (cytoplasm)
   Genes: C5DWQ0_ZYGRC

131. aspartate-semialdehyde dehydrogenase (r_0219), EC 1.2.1.11
   4-phospho-L-aspartate + H+ + NADPH -> L-aspartate 4-semialdehyde + NADP(+) + phosphate  (cytoplasm)
   Genes: C5DYK4_ZYGRC

132. homoserine dehydrogenase (NADH) (r_0546), EC 1.1.1.3
   H+ + L-aspartate 4-semialdehyde + NADH -> L-homoserine + NAD  (cytoplasm)
   Genes: C5DRI8_ZYGRC

133. homoserine kinase (r_0548), EC 2.7.1.39
   ATP + L-homoserine -> ADP + H+ + O-phospho-L-homoserine  (cytoplasm)
   Genes: C5E0V9_ZYGRC

134. threonine synthase (r_1041), EC 4.2.3.1
   H2O + O-phospho-L-homoserine -> L-threonine + phosphate  (cytoplasm)
   Genes: C5DVQ5_ZYGRC

135. L-threonine deaminase (r_0692), EC 4.3.1.17, 4.3.1.19
   L-threonine -> 2-oxobutanoate + ammonium  (cytoplasm)
   Genes: C5DZ64_ZYGRC or ZYRO0F15774g

136. threonine aldolase (r_1040), EC 4.1.2.48
   L-threonine -> acetaldehyde + L-glycine  (cytoplasm)
   Genes: C5DXJ1_ZYGRC

137. homoserine dehydrogenase (NADP) (r_0547), EC 1.1.1.3
   H+ + L-aspartate 4-semialdehyde + NADPH -> L-homoserine + NADP(+)  (cytoplasm)
   Genes: C5DRI8_ZYGRC

138. isoleucine transaminase (reversible) (No1) (r_0663_REVNo1)
   (S)-3-methyl-2-oxopentanoate + L-glutamate + 2.584e-07 prot_C5E1Q1 -> 2-oxoglutarate + L-isoleucine  (cytoplasm)
   Genes: C5E1Q1_ZYGRC

139. L-erythro-4-hydroxyglutamate:2-oxoglutarate aminotransferase (No1) (r_0681No1)
   2-oxoglutarate + erythro-4-hydroxy-L-glutamic acid + 8.6266e-07 prot_C5DRL3 -> 4-hydroxy-2-oxoglutarate + L-glutamate  (cytoplasm)
   Genes: C5DRL3_ZYGRC

140. leucine transaminase (reversible) (No1) (r_0699_REVNo1)
   4-methyl-2-oxopentanoate + L-glutamate + 2.584e-07 prot_C5E1Q1 -> 2-oxoglutarate + L-leucine  (cytoplasm)
   Genes: C5E1Q1_ZYGRC

141. leucine transaminase (No1) (r_0699No1)
   2-oxoglutarate + L-leucine + 3.0933e-07 prot_C5E1Q1 -> 4-methyl-2-oxopentanoate + L-glutamate  (cytoplasm)
   Genes: C5E1Q1_ZYGRC

142. valine transaminase (reversible) (No1) (r_1087_REVNo1)
   3-methyl-2-oxobutanoate + L-glutamate + 2.584e-07 prot_C5E1Q1 -> 2-oxoglutarate + L-valine  (cytoplasm)
   Genes: C5E1Q1_ZYGRC

143. ornithine transaminase (No1) (r_0819No1)
   2-oxoglutarate + ornithine + 1.4065e-07 prot_C5DS58 -> L-glutamate + L-glutamic 5-semialdehyde  (cytoplasm)
   Genes: C5DS58_ZYGRC

144. valine transaminase (No1) (r_1087No1)
   2-oxoglutarate + L-valine + 2.2474e-07 prot_C5E1Q1 -> 3-methyl-2-oxobutanoate + L-glutamate  (cytoplasm)
   Genes: C5E1Q1_ZYGRC

145. 3-methyl-2-oxobutanoate decarboxylase (r_0062), EC 4.1.1.-, 4.1.1.1, 4.1.1.43, 4.1.1.74
   3-methyl-2-oxobutanoate + H+ -> CO2 + isobutyraldehyde  (cytoplasm)
   Genes: C5DQ40_ZYGRC or C5DX22_ZYGRC

146. aldehyde dehydrogenase (isobutyl alcohol, NADP) (r_0184), EC 1.1.1.2
   H+ + isobutyraldehyde + NADPH -> isobutanol + NADP(+)  (cytoplasm)
   Genes: ZYRO0G10318g

147. aldehyde dehydrogenase (isobutyl alcohol, NAD) (arm) (arm_r_0182)
   H+ + isobutyraldehyde + NADH -> pmet_r_0182  (cytoplasm)
   Genes: ZYRO0C12562g or ZYRO0G03410g or ZYRO0C12562g or C5DYB4_ZYGRC

148. aldehyde dehydrogenase (isobutyl alcohol, NAD) (No1) (r_0182No1)
   8.0515e-06 prot_C5DTZ6 + pmet_r_0182 -> isobutanol + NAD  (cytoplasm)
   Genes: ZYRO0C12562g

149. aldehyde dehydrogenase (isobutyl alcohol, NAD) (No2) (r_0182No2)
   8.0515e-06 prot_C5DZD3 + pmet_r_0182 -> isobutanol + NAD  (cytoplasm)
   Genes: ZYRO0G03410g

150. aldehyde dehydrogenase (isobutyl alcohol, NAD) (No3) (r_0182No3)
   8.0515e-06 prot_C5DYB4 + pmet_r_0182 -> isobutanol + NAD  (cytoplasm)
   Genes: ZYRO0C12562g

151. ornithine decarboxylase (r_0817), EC 4.1.1.17
   H+ + ornithine -> CO2 + putrescine  (cytoplasm)
   Genes: C5DS19_ZYGRC

152. malate dehydrogenase, cytoplasmic (No1) (r_0714No1)
   (S)-malate + NAD + 1.5432e-05 prot_C5DSS7 -> H+ + NADH + oxaloacetate  (cytoplasm)
   Genes: C5DSS7_ZYGRC

153. phosphoenolpyruvate carboxykinase (r_0884), EC 4.1.1.49
   ATP + oxaloacetate -> ADP + CO2 + phosphoenolpyruvate  (cytoplasm)
   Genes: C5DSF5_ZYGRC

154. 3-phosphoshikimate 1-carboxyvinyltransferase (No1) (r_0065No1)
   3-phosphoshikimic acid + phosphoenolpyruvate + 8.2672e-06 prot_C5DVG6 -> 5-O-(1-carboxyvinyl)-3-phosphoshikimic acid + phosphate  (cytoplasm)
   Genes: ARO1

155. chorismate synthase (No1) (r_0279No1)
   5-O-(1-carboxyvinyl)-3-phosphoshikimic acid + 0.00031928 prot_C5DPE2 -> chorismate + phosphate  (cytoplasm)
   Genes: C5DPE2_ZYGRC

156. anthranilate synthase (r_0203), EC 4.1.3.27
   chorismate + L-glutamine -> anthranilate + H+ + L-glutamate + pyruvate  (cytoplasm)
   Genes: C5DQU0_ZYGRC and C5DZ89_ZYGRC

157. chorismate mutase (No1) (r_0278No1)
   chorismate + 7.6947e-07 prot_C5DUE5 -> prephenate  (cytoplasm)
   Genes: C5DUE5_ZYGRC

158. prephenate dehydratase (r_0938), EC 4.2.1.51
   H+ + prephenate -> CO2 + H2O + keto-phenylpyruvate  (cytoplasm)
   Genes: C5DSU3_ZYGRC

159. phenylalanine transaminase (reversible) (r_2117_REV), EC 2.6.1.57, 2.6.1.7
   keto-phenylpyruvate + L-alanine -> L-phenylalanine + pyruvate  (cytoplasm)
   Genes: C5DZL2_ZYGRC

160. pyruvate kinase (No1) (r_0962No1)
   ADP + H+ + phosphoenolpyruvate + 1.1973e-06 prot_C5DV84 -> ATP + pyruvate  (cytoplasm)
   Genes: C5DV84_ZYGRC

161. malate dehydrogenase, cytoplasmic (reversible) (No1) (r_0714_REVNo1)
   H+ + NADH + oxaloacetate + 6.101e-08 prot_C5DSS7 -> (S)-malate + NAD  (cytoplasm)
   Genes: C5DSS7_ZYGRC

162. aldehyde dehydrogenase (2-methylbutanol, NAD) (arm) (arm_r_0166)
   2-methylbutanal + H+ + NADH -> pmet_r_0166  (cytoplasm)
   Genes: ZYRO0C12562g or ZYRO0G03410g or ZYRO0C12562g or C5DYB4_ZYGRC

163. aldehyde dehydrogenase (2-methylbutanol, NAD) (No1) (r_0166No1)
   pmet_r_0166 + 8.0515e-06 prot_C5DTZ6 -> 2-methylbutanol + NAD  (cytoplasm)
   Genes: ZYRO0C12562g

164. aldehyde dehydrogenase (2-methylbutanol, NAD) (No2) (r_0166No2)
   pmet_r_0166 + 8.0515e-06 prot_C5DZD3 -> 2-methylbutanol + NAD  (cytoplasm)
   Genes: ZYRO0G03410g

165. aldehyde dehydrogenase (2-methylbutanol, NAD) (No3) (r_0166No3)
   pmet_r_0166 + 8.0515e-06 prot_C5DYB4 -> 2-methylbutanol + NAD  (cytoplasm)
   Genes: ZYRO0C12562g

166. aspartate transaminase (reversible) (No2) (r_0216_REVNo2)
   4.8393e-07 prot_C5DZC7 + pmet_r_0216_REV -> 2-oxoglutarate + L-aspartate  (cytoplasm)
   Genes: C5DZC7_ZYGRC

167. aspartate transaminase (No2) (r_0216No2)
   pmet_r_0216 + 8.6266e-07 prot_C5DZC7 -> L-glutamate + oxaloacetate  (cytoplasm)
   Genes: C5DZC7_ZYGRC

168. histidinol-phosphatase (No1) (r_0537No1)
   H2O + L-histidinol phosphate + 6.6138e-07 prot_C5E1R2 -> L-histidinol + phosphate  (cytoplasm)
   Genes: C5E1R2_ZYGRC

169. histidinol dehydrogenase (r_0536), EC 1.1.1.23, 3.5.4.19, 3.6.1.31
   H2O + L-histidinol + 2 NAD -> 3 H+ + L-histidine + 2 NADH  (cytoplasm)
   Genes: C5DZ22_ZYGRC

170. L-aminoadipate-semialdehyde dehydrogenase (NADPH) (r_0678), EC 1.2.1.31, 1.2.1.95, 2.7.8.7
   ATP + H+ + L-2-aminoadipate + NADPH -> AMP + diphosphate + L-allysine + NADP(+)  (cytoplasm)
   Genes: C5DUG5_ZYGRC and C5DPD8_ZYGRC

171. isocitrate dehydrogenase (NADP) (No2) (r_0659No2)
   pmet_r_0659 + 4.7646e-06 prot_C5DRZ2 -> 2-oxoglutarate + CO2 + NADPH  (cytoplasm)
   Genes: C5DRZ2_ZYGRC

172. shikimate kinase (No1) (r_0997No1)
   ATP + shikimate + 0.00018519 prot_C5DVG6 -> 3-phosphoshikimic acid + ADP + H+  (cytoplasm)
   Genes: ARO1

173. sedoheptulose 1,7-bisphosphate D-glyceraldehyde-3-phosphate-lyase (reversible) (No1) (r_0990_REVNo1)
   D-erythrose 4-phosphate + dihydroxyacetone phosphate + 0.13889 prot_C5E4J1 -> sedoheptulose 1,7-bisphosphate  (cytoplasm)
   Genes: C5E4J1_ZYGRC

174. sedoheptulose bisphosphatase (r_2126), EC 3.1.3.37
   sedoheptulose 1,7-bisphosphate -> phosphate + sedoheptulose 7-phosphate  (cytoplasm)
   Genes: C5DV40_ZYGRC

175. phosphofructokinase (s7p) (arm) (arm_r_0887)
   ATP + sedoheptulose 7-phosphate -> pmet_r_0887  (cytoplasm)
   Genes: C5DRF9_ZYGRC or C5DVS9_ZYGRC

176. phosphofructokinase (s7p) (No1) (r_0887No1)
   7.7809e-07 prot_C5DRF9 + pmet_r_0887 -> ADP + H+ + sedoheptulose 1,7-bisphosphate  (cytoplasm)
   Genes: C5DRF9_ZYGRC

177. sedoheptulose 1,7-bisphosphate D-glyceraldehyde-3-phosphate-lyase (No1) (r_0990No1)
   sedoheptulose 1,7-bisphosphate + 0.092593 prot_C5E4J1 -> D-erythrose 4-phosphate + dihydroxyacetone phosphate  (cytoplasm)
   Genes: C5E4J1_ZYGRC

178. glycerol-3-phosphate dehydrogenase (NAD) (No1) (r_0491No1)
   dihydroxyacetone phosphate + H+ + NADH + 7.1225e-07 prot_C5DPR1 -> glycerol 3-phosphate + NAD  (cytoplasm)
   Genes: ZYRO0A05390g

179. triose-phosphate isomerase (No1) (r_1054No1)
   dihydroxyacetone phosphate + 5.5556e-07 prot_C5E0G0 -> glyceraldehyde 3-phosphate  (cytoplasm)
   Genes: C5E0G0_ZYGRC

180. fructose-bisphosphate aldolase (reversible) (No1) (r_0450_REVNo1)
   dihydroxyacetone phosphate + glyceraldehyde 3-phosphate + 0.13889 prot_C5E4J1 -> D-fructose 1,6-bisphosphate  (cytoplasm)
   Genes: C5E4J1_ZYGRC

181. fructose-bisphosphate aldolase (No1) (r_0450No1)
   D-fructose 1,6-bisphosphate + 4.3066e-06 prot_C5E4J1 -> dihydroxyacetone phosphate + glyceraldehyde 3-phosphate  (cytoplasm)
   Genes: C5E4J1_ZYGRC

182. D-fructose 1-phosphate D-glyceraldehyde-3-phosphate-lyase (reversible) (No1) (r_0322_REVNo1)
   D-glyceraldehyde + dihydroxyacetone phosphate + 0.13889 prot_C5E4J1 -> D-fructose 1-phosphate  (cytoplasm)
   Genes: C5E4J1_ZYGRC

183. D-fructose 1-phosphate D-glyceraldehyde-3-phosphate-lyase (No1) (r_0322No1)
   D-fructose 1-phosphate + 4.5687e-05 prot_C5E4J1 -> D-glyceraldehyde + dihydroxyacetone phosphate  (cytoplasm)
   Genes: C5E4J1_ZYGRC

184. triose-phosphate isomerase (reversible) (No1) (r_1054_REVNo1)
   glyceraldehyde 3-phosphate + 1.6633e-08 prot_C5E0G0 -> dihydroxyacetone phosphate  (cytoplasm)
   Genes: C5E0G0_ZYGRC

185. phosphofructokinase (s7p) (No2) (r_0887No2)
   7.7809e-07 prot_C5DVS9 + pmet_r_0887 -> ADP + H+ + sedoheptulose 1,7-bisphosphate  (cytoplasm)
   Genes: C5DVS9_ZYGRC

186. phosphoglycerate mutase (reversible) (No2) (r_0893_REVNo2)
   5.2411e-07 prot_C5DTS1 + pmet_r_0893_REV -> 3-phosphonato-D-glycerate(3-)  (cytoplasm)
   Genes: C5DTS1_ZYGRC

187. phosphoglycerate mutase (No2) (r_0893No2)
   5.2411e-07 prot_C5DTS1 + pmet_r_0893 -> 2-phospho-D-glyceric acid  (cytoplasm)
   Genes: C5DTS1_ZYGRC

188. phosphomannomutase (reversible) (No1) (r_0902_REVNo1)
   D-mannose 6-phosphate + 2.775e-05 prot_C5DX58 -> D-mannose 1-phosphate  (cytoplasm)
   Genes: C5DX58_ZYGRC

189. mannose-1-phosphate guanylyltransferase (r_0722), EC 2.7.7.13
   D-mannose 1-phosphate + GTP + H+ -> diphosphate + GDP-alpha-D-mannose  (cytoplasm)
   Genes: C5DRB6_ZYGRC

190. phosphomannomutase (No1) (r_0902No1)
   D-mannose 1-phosphate + 6.3131e-05 prot_C5DX58 -> D-mannose 6-phosphate  (cytoplasm)
   Genes: C5DX58_ZYGRC